One subsystem of Corynebacterium-Pseudopelargi (paromita98/RECONSTRUCTION-OF-GENOME-SCALE-METABOLIC-MODEL), a genome-scale metabolic model of Corynebacterium pseudopelargi: 29 reactions and 6 genes.

1. L-Tryptophan:2-oxoglutarate aminotransferase, EC 2.6.1.1, 2.6.1.57, 2.6.1.27
   2-Oxoglutarate + L-Tryptophan <=> L-Glutamate + Indolepyruvate  (cytosol)
   KEGG R00684; MetaNetX MNXR104947

2. L-Phenylalanine:2-oxoglutarate aminotransferase, EC 2.6.1.1, 2.6.1.57, 2.6.1.27
   2-Oxoglutarate + L-Phenylalanine <=> L-Glutamate + Phenylpyruvate  (cytosol)
   MetaNetX MNXR102631

3. 5-Hydroxy-L-tryptophan:2-oxoglutarate aminotransferase, EC 2.6.1.1, 2.6.1.57, 2.6.1.27
   2-Oxoglutarate + 5-Hydroxy-L-tryptophan <=> L-Glutamate + 5-Hydroxyindolepyruvate  (cytosol)
   MetaNetX MNXR107675

4. Phenyllactate:NAD+ oxidoreductase, EC 1.1.1.110, 1.1.1.222
   NAD + PLCT <=> H+ + NADH + Phenylpyruvate  (cytosol)
   MetaNetX MNXR106955

5. Phenyllactate:NADP+ oxidoreductase, EC 1.1.1.110, 1.1.1.222
   NADP + PLCT <=> H+ + NADPH + Phenylpyruvate  (cytosol)
   MetaNetX MNXR106956

6. Indolelactate:NAD+ oxidoreductase, EC 1.1.1.110, 1.1.1.222
   NAD + Indolelactate <=> H+ + NADH + Indolepyruvate  (cytosol)
   KEGG R01971; MetaNetX MNXR107253

7. Tryptamine:oxygen oxidoreductase(deaminating)(flavin-containing), EC 1.4.3.4, 1.4.3.9
   H2O + O2 + Tryptamine => H2O2 + NH3 + Indoleacetaldehyde  (cytosol)
   Genes: NZ_CP033898_1_1730893_1732158
   KEGG R02173; MetaNetX MNXR104952

8. Tyramine:oxygen oxidoreductase(deaminating)(flavin-containing), EC 1.4.3.4, 1.4.3.9
   H2O + O2 + Tyramine => H2O2 + NH3 + 4-Hydroxyphenylacetaldehyde  (cytosol)
   Genes: NZ_CP033898_1_1730893_1732158
   KEGG R02382; MetaNetX MNXR104996

9. Aminoacetone:oxygen oxidoreductase(deaminating)(flavin-containing), EC 1.4.3.4, 1.4.3.9
   H2O + O2 + Aminoacetone => H2O2 + NH3 + 2-Oxopropanal  (cytosol)
   Genes: NZ_CP033898_1_1730893_1732158
   KEGG R02529; MetaNetX MNXR95149

10. 4-[(1R)-2-Amino-1-hydroxyethyl]-1,2-benzenediol:oxygen oxidoreductase(deaminating)(flavin-containing), EC 1.4.3.4, 1.4.3.9
   H2O + O2 + Arterenol => H2O2 + NH3 + 3,4-Dihydroxymandelaldehyde  (cytosol)
   Genes: NZ_CP033898_1_1730893_1732158
   KEGG R02532; MetaNetX MNXR94988

11. Phenethylamine:oxygen oxidoreductase (deaminating), EC 1.4.3.4, 1.4.3.9
   H2O + O2 + Phenethylamine => H2O2 + NH3 + alpha-Tolualdehyde  (cytosol)
   Genes: NZ_CP033898_1_1730893_1732158
   KEGG R02613; MetaNetX MNXR102461

12. Phenylacetaldehyde:NAD+ oxidoreductase, EC 1.2.1.39
   H2O + NAD + alpha-Tolualdehyde <=> H+ + NADH + PACT  (cytosol)
   Genes: NZ_CP033898_1_149872_148388 or NZ_CP033898_1_1668552_1667104 or NZ_CP033898_1_1733882_1732407 or NZ_CP033898_1_1740714_1742144 or NZ_CP033898_1_743720_742254
   KEGG R02536; MetaNetX MNXR95743

13. 5-Hydroxytryptamine:oxygen oxidoreductase(deaminating)(flavin-containing), EC 1.4.3.4, 1.4.3.9
   H2O + O2 + Serotonin => H2O2 + NH3 + 5-Hydroxyindoleacetaldehyde  (cytosol)
   Genes: NZ_CP033898_1_1730893_1732158
   KEGG R02908; MetaNetX MNXR95082

14. 4-[(1R)-1-Hydroxy-2-(methylamino)ethyl]-1,2-benzenediol:oxygen oxidoreductase(deaminating)(flavin-containing), EC 1.4.3.4, 1.4.3.9
   H2O + O2 + L-Adrenaline => H2O2 + Methanamine + 3,4-Dihydroxymandelaldehyde  (cytosol)
   Genes: NZ_CP033898_1_1730893_1732158
   KEGG R02919; MetaNetX MNXR107825

15. 4-hydroxyphenyllactate:NAD+ oxidoreductase, EC 1.1.1.110, 1.1.1.222
   NAD + HPL <=> H+ + NADH + p-hydroxyphenylpyruvate  (cytosol)
   KEGG R03336; MetaNetX MNXR94842

16. (R)-3-(4-hydroxyphenyl)lactate:NAD+ 2-oxidoreductase, EC 1.1.1.110, 1.1.1.222
   NAD + (R)-3-(4-Hydroxyphenyl)lactate <=> H+ + NADH + p-hydroxyphenylpyruvate  (cytosol)
   KEGG R03337; MetaNetX MNXR108103

17. 4-Hydroxyphenyllactate:NADP+ oxidoreductase, EC 1.1.1.110, 1.1.1.222
   NADP + HPL <=> H+ + NADPH + p-hydroxyphenylpyruvate  (cytosol)
   KEGG R03338; MetaNetX MNXR108104

18. (R)-3-(4-hydroxyphenyl)lactate:NADP+ 2-oxidoreductase, EC 1.1.1.110, 1.1.1.222
   NADP + (R)-3-(4-Hydroxyphenyl)lactate <=> H+ + NADPH + p-hydroxyphenylpyruvate  (cytosol)
   KEGG R03339; MetaNetX MNXR108105

19. N-Acetylputrescine:oxygen oxidoreductase(deaminating)(flavin-containing), EC 1.4.3.4, 1.4.3.9
   H2O + O2 + N-Acetylputrescine => H2O2 + NH3 + N4-Acetylaminobutanal  (cytosol)
   Genes: NZ_CP033898_1_1730893_1732158
   KEGG R04025; MetaNetX MNXR95900

20. 4-(2-Aminoethyl)-1,2-benzenediol:oxygen oxidoreductase(deaminating)(flavin-containing), EC 1.4.3.4, 1.4.3.9
   H2O + O2 + Dopamine => H2O2 + NH3 + Protocatechuatealdehyde  (cytosol)
   Genes: NZ_CP033898_1_1730893_1732158
   KEGG R04300; MetaNetX MNXR94989

21. N-Methylhistamine:oxygen oxidoreductase (deaminating) (copper-containing), EC 1.4.3.4, 1.4.3.9
   H2O + O2 + 3-Methylhistamine => H2O2 + NH3 + Methylimidazoleacetaldehyde  (cytosol)
   Genes: NZ_CP033898_1_1730893_1732158
   KEGG R04674; MetaNetX MNXR109037

22. 3-Methoxytyramine:oxygen oxidoreductase (deaminating) (copper-containing), EC 1.4.3.4, 1.4.3.9
   H2O + O2 + 3-Methoxytyramine => H2O2 + NH3 + 3-Methoxy-4-hydroxyphenylacetaldehyde  (cytosol)
   Genes: NZ_CP033898_1_1730893_1732158
   KEGG R04890; MetaNetX MNXR94931

23. L-Normetanephrine:oxygen oxidoreductase (deaminating) (copper-containing), EC 1.4.3.4, 1.4.3.9
   H2O + O2 + L-Normetanephrine => H2O2 + NH3 + 3-Methoxy-4-hydroxyphenylglycolaldehyde  (cytosol)
   Genes: NZ_CP033898_1_1730893_1732158
   KEGG R04893; MetaNetX MNXR109198

24. L-Metanephrine:oxygen oxidoreductase (deaminating) (flavin-containing), EC 1.4.3.4, 1.4.3.9
   H2O + O2 + L-Metanephrine => H2O2 + Methanamine + 3-Methoxy-4-hydroxyphenylglycolaldehyde  (cytosol)
   Genes: NZ_CP033898_1_1730893_1732158
   KEGG R04894; MetaNetX MNXR109199

25. 3-Hydroxykynurenamine:oxygen oxidoreductase(deaminating)(flavin-containing), EC 1.4.3.4, 1.4.3.9
   O2 + 3-Hydroxykynurenamine => H2O2 + NH3 + Quinoline-4,8-diol  (cytosol)
   Genes: NZ_CP033898_1_1730893_1732158
   KEGG R04907; MetaNetX MNXR94907

26. 5-Hydroxykynurenamine:oxygen oxidoreductase(deaminating)(flavin-containing), EC 1.4.3.4, 1.4.3.9
   O2 + 5-Hydroxykynurenamine => H2O2 + NH3 + Quinoline-4,6-diol  (cytosol)
   Genes: NZ_CP033898_1_1730893_1732158

27. didemethylcitalopram:oxygen oxidoreductase(deaminating)(flavin-containing), EC 1.4.3.4, 1.4.3.9
   H2O + O2 + Didemethylcitalopram => H2O2 + NH3 + Citalopram aldehyde  (cytosol)
   Genes: NZ_CP033898_1_1730893_1732158
   KEGG R08348; MetaNetX MNXR97217

28. Citalopram:oxygen oxidoreductase(deaminating)(flavin-containing), EC 1.4.3.4, 1.4.3.9
   H2O + O2 + Citalopram => H2O2 + Citalopram aldehyde + (CH3)2NH  (cytosol)
   Genes: NZ_CP033898_1_1730893_1732158
   KEGG R08346; MetaNetX MNXR111897

29. Demethylcitalopram:oxygen oxidoreductase(deaminating)(flavin-containing), EC 1.4.3.4, 1.4.3.9
   H2O + O2 + Demethylcitalopram => H2O2 + Methanamine + Citalopram aldehyde  (cytosol)
   Genes: NZ_CP033898_1_1730893_1732158
   KEGG R08347; MetaNetX MNXR111898

Genes: NZ_CP033898_1_1730893_1732158, NZ_CP033898_1_149872_148388, NZ_CP033898_1_1668552_1667104, NZ_CP033898_1_1733882_1732407, NZ_CP033898_1_1740714_1742144, NZ_CP033898_1_743720_742254

Subsystem: L-phenylalanine degradation IV (mammalian, via side chain)